AMP biosynthesis via salvage pathway in Trichomalopsis sarcophagae

Class: Purine metabolism. Proteins placed by automatic annotation (unreviewed entries).

Sub-pathway: AMP from adenine
Step 1 of 1: adenine phosphoribosyltransferase (EC 2.4.2.7). Genes: TSAR_007274 (A0A232EZN5)
  AMP + diphosphate = 5-phospho-alpha-D-ribose 1-diphosphate + adenine [RHEA:16609]

Sub-pathway: AMP from adenosine
Step 1 of 1: adenosine kinase (EC 2.7.1.20). Genes: TSAR_012362 (A0A232EIL7)
  adenosine + ATP = AMP + ADP + H(+) [RHEA:20824]
